One subsystem of EMBL GEMs Flavobacterium caeni CGMCC 1 7031, a genome-scale metabolic model of Flavobacterium caeni CGMCC 1 7031: 8 reactions and 5 genes.
The model file names no subsystems; reactions are grouped by the subsystem or pathway that their identifiers have in BiGG, VMH, KEGG or MetaCyc, so a group may be only a fragment of its pathway.

1. Agmatine deaminase, EC 3.5.3.12
   Agmatine + H2O => H+ + Ammonium + N-Carbamoylputrescine  (cytosol)
   Genes: WP_091141749.1

2. N-carbamoylputrescine amidohydrolase
   2 H+ + 2 H2O + N-Carbamoylputrescine => Bicarbonate + Ammonium + Putrescine  (cytosol)

3. Allantoinase, EC 3.5.2.5
   Allantoin + H2O => Allantoate + H+  (cytosol)
   Genes: WP_091141634.1

4. GLYCL 2, EC 2.1.2.10
   CO2 + 5,10-Methylenetetrahydrofolate + NADH + Ammonium => Glycine + NAD+ + 5,6,7,8-Tetrahydrofolate  (cytosol)
   Genes: WP_091145378.1

5. Carboxylic acid dissociation
   CO2 + H2O <=> Carbonic acid  (cytosol)
   Genes: WP_091140763.1 or WP_091140764.1

6. Nitrite Reductase (Ubiquinole-8, periplasm)
   3 Ubiquinol-8 [cytosol] + 2 H+ [periplasm] + Nitrite [periplasm] => 3 Ubiquinone-8 [cytosol] + 2 H2O [periplasm] + Ammonium [periplasm]

7. Nitrite Reductase (Menaquinole-8, periplasm)
   3 Menaquinol 8 [cytosol] + 2 H+ [periplasm] + Nitrite [periplasm] => 3 Menaquinone 8 [cytosol] + 2 H2O [periplasm] + Ammonium [periplasm]

8. Ureidoglycolate hydrolase, EC 3.5.3.19
   2 H+ + H2O + (-)-Ureidoglycolate => CO2 + Glyoxylate + 2 Ammonium  (cytosol)

Genes: WP_091141749.1, WP_091141634.1, WP_091145378.1, WP_091140763.1, WP_091140764.1

Subsystem: Nitrogen metabolism